Pathway: Caffeine metabolism - Pezoporus occidentalis (night parrot)
KEGG pathway pocc00232
Organism: Pezoporus occidentalis (night parrot) (Eukaryotes > Animals > Birds > Psittaciformes)
Genes are placed on KEGG's reference pathway by orthology. The organism may not use every step.
Only part of this genome's gene assignments is listed here.
Class: Metabolism > Biosynthesis of other secondary metabolites

Reactions:
1-Methylxanthine => 1-Methyluric acid. 1-Methylxanthine + H2O + Oxygen <=> 1-Methyluric acid + Hydrogen peroxide (R07942, EC 1.17.3.2). Catalysed by xanthine dehydrogenase/oxidase: XDH (134157161).
1,7-Dimethylxanthine => 1,7-Dimethyluric acid. 1,7-Dimethylxanthine + Oxygen + H2O <=> 1,7-Dimethyluric acid + Hydrogen peroxide (R07977, EC 1.17.3.2). Catalysed by xanthine dehydrogenase/oxidase: XDH.
Theobromine => 3,7-Dimethyluric acid. Theobromine + H2O + Oxygen <=> 3,7-Dimethyluric acid + Hydrogen peroxide (R07978, EC 1.17.3.2). Catalysed by xanthine dehydrogenase/oxidase: XDH.
7-Methylxanthine => 7-Methyluric acid. 7-Methylxanthine + Oxygen + H2O <=> 7-Methyluric acid + Hydrogen peroxide (R07979, EC 1.17.3.2). Catalysed by xanthine dehydrogenase/oxidase: XDH.
